Cysteine and methionine metabolism - Luteibacter aegosomatis
KEGG pathway laeg00270
Organism: Luteibacter aegosomatis (Prokaryotes > Bacteria > other Gammaproteobacteria > Luteibacter)
Derived from the reference map by orthology, which does not show that the pathway is active here.
Only part of this genome's gene assignments is listed here.
Class: Metabolism > Amino acid metabolism

Methionine salvage pathway (module M00034, complete in this genome):
Step 1: L-Methionine => S-Adenosyl-L-methionine. Orthophosphate + Diphosphate + S-Adenosyl-L-methionine <=> ATP + L-Methionine + H2O (R00177, EC 2.5.1.6). Catalysed by S-adenosylmethionine synthetase: metK (L2Y94_18025).
Step 2: S-Adenosyl-L-methionine => S-Adenosylmethioninamine. S-Adenosyl-L-methionine + H+ <=> S-Adenosylmethioninamine + CO2 (R00178, EC 4.1.1.50). Catalysed by S-adenosylmethionine decarboxylase: speD (L2Y94_18940).
Step 3: S-Adenosylmethioninamine => 5'-Methylthioadenosine. S-Adenosylmethioninamine + Putrescine <=> 5'-Methylthioadenosine + Spermidine (R01920, EC 2.5.1.16). Catalysed by spermidine synthase: speE (L2Y94_20155).
Step 4: 5'-Methylthioadenosine => 5-Methylthio-D-ribose. Reaction R01401.
Step 5: 5-Methylthio-D-ribose => S-Methyl-5-thio-D-ribose 1-phosphate. Reaction R04143.
Alternative to steps 4-5: 5'-Methylthioadenosine => S-Methyl-5-thio-D-ribose 1-phosphate. 5'-Methylthioadenosine + Orthophosphate <=> Adenine + S-Methyl-5-thio-D-ribose 1-phosphate (R01402, EC 2.4.2.28). Catalysed by purine-nucleoside/S-methyl-5'-thioadenosine phosphorylase / adenosine deaminase: pgeF (L2Y94_17400).
Step 6: S-Methyl-5-thio-D-ribose 1-phosphate <=> S-Methyl-5-thio-D-ribulose 1-phosphate (R04420, EC 5.3.1.23). Catalysed by methylthioribose-1-phosphate isomerase: mtnA (L2Y94_13920).
Step 7: S-Methyl-5-thio-D-ribulose 1-phosphate => 2,3-Diketo-5-methylthiopentyl-1-phosphate. Reaction R07392.
Step 8: 2,3-Diketo-5-methylthiopentyl-1-phosphate => 2-Hydroxy-3-keto-5-methylthiopentenyl-1-phosphate. Reaction R07393.
Step 9: 2-Hydroxy-3-keto-5-methylthiopentenyl-1-phosphate => 1,2-Dihydroxy-5-(methylthio)pent-1-en-3-one. 2-Hydroxy-3-keto-5-methylthiopentenyl-1-phosphate + H2O <=> 1,2-Dihydroxy-5-(methylthio)pent-1-en-3-one + Orthophosphate (R07394, EC 3.1.3.87). Catalysed by 2-hydroxy-3-keto-5-methylthiopentenyl-1-phosphate phosphatase: L2Y94_04890.
Alternative to steps 8-9: 2,3-Diketo-5-methylthiopentyl-1-phosphate => 1,2-Dihydroxy-5-(methylthio)pent-1-en-3-one. 2,3-Diketo-5-methylthiopentyl-1-phosphate + H2O <=> 1,2-Dihydroxy-5-(methylthio)pent-1-en-3-one + Orthophosphate (R07395, EC 3.1.3.77). Catalysed by enolase-phosphatase E1: mtnC (L2Y94_12075).
Step 10: 1,2-Dihydroxy-5-(methylthio)pent-1-en-3-one => 4-Methylthio-2-oxobutanoic acid. Reaction R07364.
Step 11: 4-Methylthio-2-oxobutanoic acid => L-Methionine. Reaction R07396 or R12507.

Methionine degradation (module M00035, complete in this genome):
Step 1: L-Methionine => S-Adenosyl-L-methionine. Reaction R00177 (metK), as in step 1 of module M00034.
Step 2: S-Adenosyl-L-methionine => S-Adenosyl-L-homocysteine. S-Adenosyl-L-methionine + DNA cytosine <=> S-Adenosyl-L-homocysteine + 5-Methylcytosine in DNA (R04858, EC 2.1.1.37). Catalysed by DNA (cytosine-5)-methyltransferase 1: L2Y94_05515.
Step 3: S-Adenosyl-L-homocysteine => L-Homocysteine. S-Adenosyl-L-homocysteine + H2O <=> Adenosine + L-Homocysteine (R00192, EC 3.13.2.1). Catalysed by adenosylhomocysteinase: ahcY (L2Y94_18085).
Step 4: L-Serine + L-Homocysteine => L-Cystathionine. L-Serine + L-Homocysteine <=> L-Cystathionine + H2O (R01290, EC 4.2.1.22). Catalysed by cystathionine beta-synthase: L2Y94_03940.

Further reactions:
L-Homoserine <=> O-Succinyl-L-homoserine. Succinyl-CoA + L-Homoserine <=> CoA + O-Succinyl-L-homoserine (R01777, EC 2.3.1.46). Catalysed by homoserine O-acetyltransferase/O-succinyltransferase: L2Y94_05000.
O-Succinyl-L-homoserine => L-Cystathionine. O-Succinyl-L-homoserine + L-Cysteine <=> L-Cystathionine + Succinate (R03260, EC 2.5.1.48). Catalysed by cystathionine gamma-synthase: metB (L2Y94_05005).
L-Homocysteine => L-Methionine. 5-Methyltetrahydropteroyltri-L-glutamate + L-Homocysteine <=> Tetrahydropteroyltri-L-glutamate + L-Methionine (R04405, EC 2.1.1.14). Catalysed by 5-methyltetrahydropteroyltriglutamate--homocysteine methyltransferase: metE (L2Y94_18020).
O-Acetyl-L-serine + Hydrogen sulfide => L-Cysteine. O-Acetyl-L-serine + Hydrogen sulfide <=> L-Cysteine + Acetate (R00897, EC 2.5.1.47). Catalysed by cysteine synthase: cysK (L2Y94_02445), L2Y94_04995.
5'-S-Methyl-5'-thioinosine => S-Methyl-5-thio-D-ribose 1-phosphate. 5'-S-Methyl-5'-thioinosine + Orthophosphate <=> Hypoxanthine + S-Methyl-5-thio-D-ribose 1-phosphate (R09668, EC 2.4.2.44). Catalysed by 5'-methylthioinosine phosphorylase: L2Y94_12730.
L-Homoserine => O-Acetyl-L-homoserine. Acetyl-CoA + L-Homoserine <=> CoA + O-Acetyl-L-homoserine (R01776, EC 2.3.1.31). Catalysed by homoserine O-acetyltransferase/O-succinyltransferase: L2Y94_05000.
O-Acetyl-L-homoserine => L-Homocysteine. O-Acetyl-L-homoserine + Thiosulfate + Thioredoxin + H+ <=> L-Homocysteine + Sulfite + Thioredoxin disulfide + Acetate (R02026). Catalysed by cystathionine gamma-synthase: metB.
O-Acetyl-L-homoserine => L-Cystathionine. O-Acetyl-L-homoserine + L-Cysteine <=> L-Cystathionine + Acetate (R03217, EC 2.5.1.48). Catalysed by cystathionine gamma-synthase: metB.
O-Succinyl-L-homoserine => 2-Oxobutanoate. O-Succinyl-L-homoserine + H2O <=> 2-Oxobutanoate + Succinate + Ammonia (R00999, EC 2.5.1.48). Catalysed by cystathionine gamma-synthase: metB.
(S)-2-Aminobutanoate => gamma-L-Glutamyl-L-2-aminobutyrate. ATP + L-Glutamate + (S)-2-Aminobutanoate <=> ADP + Orthophosphate + gamma-L-Glutamyl-L-2-aminobutyrate (R10993, EC 6.3.2.2). Catalysed by glutamate---cysteine ligase: L2Y94_01760.
O-Succinyl-L-homoserine => L-Homocysteine. O-Succinyl-L-homoserine + Hydrogen sulfide <=> L-Homocysteine + Succinate (R01288, EC 2.5.1.48). Catalysed by cystathionine gamma-synthase: metB.
3-Sulfino-L-alanine => 3-Sulfinylpyruvate. 3-Sulfino-L-alanine + 2-Oxoglutarate <=> 3-Sulfinylpyruvate + L-Glutamate (R02619, EC 2.6.1.1). Catalysed by aspartate aminotransferase: L2Y94_08445.
L-Cysteine <=> Mercaptopyruvate. L-Cysteine + 2-Oxoglutarate <=> Mercaptopyruvate + Glutamate (R00896, EC 2.6.1.1). Catalysed by aspartate aminotransferase: L2Y94_08445.
L-Cysteate <=> 3-Sulfopyruvate. L-Cysteate + 2-Oxoglutarate <=> 3-Sulfopyruvate + L-Glutamate (R02433, EC 2.6.1.1). Catalysed by aspartate aminotransferase: L2Y94_08445.
O-Phospho-L-serine <=> 3-Phosphonooxypyruvate. O-Phospho-L-serine + 2-Oxoglutarate <=> 3-Phosphonooxypyruvate + L-Glutamate (R04173, EC 2.6.1.52). Catalysed by phosphoserine aminotransferase: serC (L2Y94_15020).
3-Phosphonooxypyruvate <=> 3-Phospho-D-glycerate. 3-Phospho-D-glycerate + NAD+ <=> 3-Phosphonooxypyruvate + NADH + H+ (R01513, EC 1.1.1.95). Catalysed by D-3-phosphoglycerate dehydrogenase / 2-oxoglutarate reductase: serA (L2Y94_15515).
O-Phospho-L-serine => L-Cysteine. O-Phospho-L-serine + Hydrogen sulfide <=> L-Cysteine + Orthophosphate (R07274, EC 2.5.1.47). Catalysed by cysteine synthase: cysK, L2Y94_04995.

Modules complete in this genome:
Cysteine biosynthesis, serine => cysteine (M00021)
Methionine degradation (M00035)
Methionine salvage pathway (M00034)
